Protein biosynthesis > ribosome biogenesis > small ribosomal subunit (SSU)
Hordeum vulgare, MapMan bin assignment (PLAZA 5.0)

Identifier: 17.1.3
Parent bin: Protein biosynthesis > ribosome biogenesis
Child terms with annotated genes: Protein biosynthesis > ribosome biogenesis > small ribosomal subunit (SSU) > SSU proteome (69); Protein biosynthesis > ribosome biogenesis > small ribosomal subunit (SSU) > SSU processome (31)

Protein biosynthesis > ribosome biogenesis > small ribosomal subunit (SSU) > SSU proteome (69):
Horvu_MOREX_7H01G430200 Horvu_MOREX_1H01G566100 Horvu_MOREX_2H01G593500 Horvu_MOREX_4H01G255400 Horvu_MOREX_2H01G606800 Horvu_MOREX_5H01G616800 Horvu_MOREX_1H01G202200 Horvu_MOREX_3H01G712600 Horvu_MOREX_7H01G515900 Horvu_MOREX_3H01G409300 Horvu_MOREX_1H01G141500 Horvu_MOREX_2H01G130100 Horvu_MOREX_1H01G458800 Horvu_MOREX_2H01G189200 Horvu_MOREX_4H01G157900 Horvu_MOREX_5H01G662600 Horvu_MOREX_1H01G541700 Horvu_MOREX_1H01G276500 Horvu_MOREX_5H01G628800 Horvu_MOREX_5H01G248600 Horvu_MOREX_7H01G430000 Horvu_MOREX_1H01G214200 Horvu_MOREX_2H01G607800 Horvu_MOREX_5H01G669400 Horvu_MOREX_2H01G064800
Horvu_MOREX_2H01G065000 Horvu_MOREX_2H01G403400 Horvu_MOREX_4H01G402900 Horvu_MOREX_2H01G255400 Horvu_MOREX_2H01G200100 Horvu_MOREX_4H01G302700 Horvu_MOREX_4H01G006000 Horvu_MOREX_3H01G535700 Horvu_MOREX_3H01G712400 Horvu_MOREX_5H01G289600 Horvu_MOREX_7H01G672700 Horvu_MOREX_5H01G041100 Horvu_MOREX_4H01G449900 Horvu_MOREX_5H01G604800 Horvu_MOREX_2H01G207300 Horvu_MOREX_2H01G449900 Horvu_MOREX_2H01G213900 Horvu_MOREX_4H01G127900 Horvu_MOREX_4H01G091500 Horvu_MOREX_4H01G428500 Horvu_MOREX_1H01G264800 Horvu_MOREX_2H01G438700 Horvu_MOREX_2H01G337300 Horvu_MOREX_3H01G376500 Horvu_MOREX_7H01G621500
Horvu_MOREX_2H01G344900 Horvu_MOREX_2H01G350600 Horvu_MOREX_5H01G379400 Horvu_MOREX_3H01G683600 Horvu_MOREX_3H01G530000 Horvu_MOREX_1H01G154800 Horvu_MOREX_7H01G387500 Horvu_MOREX_7H01G148000 Horvu_MOREX_6H01G333600 Horvu_MOREX_5H01G648500 Horvu_MOREX_6H01G281900 Horvu_MOREX_3H01G538900 Horvu_MOREX_4H01G158100 Horvu_MOREX_1H01G461500 Horvu_MOREX_3H01G209000 Horvu_MOREX_5H01G212100 Horvu_MOREX_3H01G092100 Horvu_MOREX_3H01G496400 Horvu_MOREX_7H01G071000

Protein biosynthesis > ribosome biogenesis > small ribosomal subunit (SSU) > SSU processome (31):
Horvu_MOREX_4H01G099400, Horvu_MOREX_2H01G653900, Horvu_MOREX_2H01G684700, Horvu_MOREX_5H01G056700, Horvu_MOREX_2H01G645400, Horvu_MOREX_2H01G384300, Horvu_MOREX_2H01G600200, Horvu_MOREX_4H01G494600, Horvu_MOREX_2H01G738100, Horvu_MOREX_5H01G240700, Horvu_MOREX_4H01G068100, Horvu_MOREX_1H01G557300, Horvu_MOREX_3H01G210000, Horvu_MOREX_1H01G396800, Horvu_MOREX_1H01G091900, Horvu_MOREX_2H01G777700, Horvu_MOREX_5H01G439800, Horvu_MOREX_7H01G465600, Horvu_MOREX_3H01G562300, Horvu_MOREX_6H01G447300, Horvu_MOREX_2H01G185800, Horvu_MOREX_5H01G623700, Horvu_MOREX_5H01G416900, Horvu_MOREX_7H01G404000, Horvu_MOREX_7H01G693700,
Horvu_MOREX_5H01G446200, Horvu_MOREX_4H01G074800, Horvu_MOREX_7H01G710100, Horvu_MOREX_6H01G084900, Horvu_MOREX_3H01G482200, Horvu_MOREX_5H01G200500
